# Arginine biosynthesis - Aminobacter aminovorans
KEGG pathway aak00220
Organism: Aminobacter aminovorans (Prokaryotes > Bacteria > Alphaproteobacteria > Aminobacter)
The steps and any description are KEGG's general ones. This genome's genes are matched to them by orthology.
Class: Metabolism > Amino acid metabolism

## Ornithine biosynthesis, glutamate => ornithine (module M00028, complete in this genome)
1. L-Glutamate => N-Acetyl-L-glutamate. Acetyl-CoA + L-Glutamate <=> CoA + N-Acetyl-L-glutamate (R00259, EC 2.3.1.1). Catalysed by glutamate N-acetyltransferase / amino-acid N-acetyltransferase: AA2016_1789.
2. N-Acetyl-L-glutamate => N-Acetyl-L-glutamate 5-phosphate. ATP + N-Acetyl-L-glutamate <=> ADP + N-Acetyl-L-glutamate 5-phosphate (R02649, EC 2.7.2.8). Catalysed by acetylglutamate kinase: AA2016_5435.
3. N-Acetyl-L-glutamate 5-phosphate => N-Acetyl-L-glutamate 5-semialdehyde. N-Acetyl-L-glutamate 5-semialdehyde + Orthophosphate + NADP+ <=> N-Acetyl-L-glutamate 5-phosphate + NADPH + H+ (R03443, EC 1.2.1.38). Catalysed by N-acetyl-gamma-glutamyl-phosphate reductase: AA2016_4022.
4. N-Acetyl-L-glutamate 5-semialdehyde => N-Acetylornithine. N-Acetylornithine + 2-Oxoglutarate <=> N-Acetyl-L-glutamate 5-semialdehyde + L-Glutamate (R02283, EC 2.6.1.11). Catalysed by acetylornithine/N-succinyldiaminopimelate aminotransferase: AA2016_5308.
5. N-Acetylornithine => L-Ornithine. N-Acetylornithine + H2O <=> Acetate + L-Ornithine (R00669, EC 3.5.1.16). Catalysed by acetylornithine deacetylase: AA2016_1144, AA2016_5555, AA2016_6194. Alternatively: N-Acetylornithine + L-Glutamate <=> L-Ornithine + N-Acetyl-L-glutamate (R02282, EC 2.3.1.35). Catalysed by glutamate N-acetyltransferase / amino-acid N-acetyltransferase: AA2016_1789.

## Arginine biosynthesis, ornithine => arginine (module M00844, complete in this genome)
1. Carbamoyl phosphate + L-Ornithine => L-Citrulline. Carbamoyl phosphate + L-Ornithine <=> Orthophosphate + L-Citrulline (R01398, EC 2.1.3.3). Catalysed by ornithine carbamoyltransferase: AA2016_3218, AA2016_5307.
2. L-Citrulline + L-Aspartate => N-(L-Arginino)succinate. ATP + L-Citrulline + L-Aspartate <=> AMP + Diphosphate + N-(L-Arginino)succinate (R01954, EC 6.3.4.5). Catalysed by argininosuccinate synthase: AA2016_0832.
3. N-(L-Arginino)succinate => L-Arginine + Fumarate. N-(L-Arginino)succinate <=> Fumarate + L-Arginine (R01086, EC 4.3.2.1). Catalysed by argininosuccinate lyase: AA2016_1752, AA2016_5721.

## Ornithine-ammonia cycle (module M00978, partly present)
1. Ammonia => L-Glutamine. ATP + L-Glutamate + Ammonia <=> ADP + Orthophosphate + L-Glutamine (R00253, EC 6.3.1.2). Catalysed by glutamine synthetase: AA2016_1908, AA2016_1968, AA2016_3756, AA2016_3763, AA2016_5194, AA2016_5807, AA2016_5997, AA2016_6432.
2. L-Glutamine => Carbamoyl phosphate. 2 ATP + L-Glutamine + HCO3- + H2O <=> 2 ADP + Orthophosphate + L-Glutamate + Carbamoyl phosphate (R00575, EC 6.3.5.5). Catalysed by carbamoyl-phosphate synthase large subunit: AA2016_2550; carbamoyl-phosphate synthase small subunit: AA2016_2572.
3. Carbamoyl phosphate => L-Citrulline. Reaction R01398 (AA2016_3218, AA2016_5307), as in step 1 of module M00844.
4. L-Citrulline => N-(L-Arginino)succinate. Reaction R01954 (AA2016_0832), as in step 2 of module M00844.
5. N-(L-Arginino)succinate => L-Arginine. Reaction R01086 (AA2016_1752, AA2016_5721), as in step 3 of module M00844.
6. L-Arginine => CO2 + Ammonia. Reaction R13308. No gene is listed for this step.

## Further reactions
- N-Acetyl-L-citrulline => L-Citrulline. N-Acetyl-L-citrulline + H2O <=> Acetate + L-Citrulline (R09107, EC 3.5.1.16). Catalysed by acetylornithine deacetylase: AA2016_1144, AA2016_5555, AA2016_6194.
- L-Arginine => L-Ornithine + Urea. L-Arginine + H2O <=> L-Ornithine + Urea (R00551, EC 3.5.3.1). Catalysed by arginase: AA2016_0896.
- L-Glutamate <=> Ammonia. L-Glutamate + NAD+ + H2O <=> 2-Oxoglutarate + Ammonia + NADH + H+ (R00243, EC 1.4.1.2). Catalysed by glutamate dehydrogenase: AA2016_1254.
- Ammonia <=> Carbamoyl phosphate. ATP + Ammonia + HCO3- <=> ADP + Carbamoyl phosphate + H2O (R00150, EC 2.7.2.2). Catalysed by carbamate kinase: AA2016_3208, AA2016_3217.
- L-Glutamate <=> Ammonia. L-Glutamate + NADP+ + H2O <=> 2-Oxoglutarate + Ammonia + NADPH + H+ (R00248, EC 1.4.1.4). Catalysed by glutamate dehydrogenase (NADP+): AA2016_0919.
- L-Arginine <=> L-Citrulline. L-Arginine + H2O <=> L-Citrulline + Ammonia (R00552, EC 3.5.3.6). Catalysed by arginine deiminase: AA2016_3219.
- L-Glutamine => Ammonia. L-Glutamine + H2O <=> L-Glutamate + Ammonia (R00256, EC 3.5.1.2, 6.3.5.5). Catalysed by glutaminase: AA2016_3316; carbamoyl-phosphate synthase large subunit: AA2016_2550; carbamoyl-phosphate synthase small subunit: AA2016_2572; phosphoribosylformylglycinamidine synthase subunit PurQ / glutaminase: AA2016_3906.
- Urea => Ammonia + HCO3-. Urea + 2 H2O <=> HCO3- + 2 Ammonia (R13420, EC 3.5.1.5). Catalysed by urease subunit alpha: AA2016_0432, AA2016_5604; urease subunit beta: AA2016_0431; urease subunit gamma: AA2016_0428; urease subunit gamma/beta: AA2016_5603.
- 2-Oxoglutarate => L-Glutamate. L-Aspartate + 2-Oxoglutarate <=> Oxaloacetate + L-Glutamate (R00355, EC 2.6.1.1). Catalysed by aspartate aminotransferase: AA2016_0641, AA2016_2539; aspartate aminotransferase: AA2016_5655.

## Compounds on the reference map, across all species
CO2; Ammonia; L-Glutamate; 2-Oxoglutarate; L-Aspartate; L-Arginine; L-Glutamine; L-Ornithine; Urea; Fumarate; Carbamoyl phosphate; L-Citrulline; N-Acetylornithine; N-Acetyl-L-glutamate; Urea-1-carboxylate; N-Acetyl-L-glutamate 5-semialdehyde; N-(L-Arginino)succinate; N-Acetyl-L-glutamate 5-phosphate; N-Acetyl-L-citrulline; LysW-L-glutamate; LysW-L-glutamyl 5-phosphate; LysW-L-glutamate 5-semialdehyde; LysW-L-ornithine

## Modules complete in this genome
- Ornithine biosynthesis, glutamate => ornithine (M00028)
- Arginine biosynthesis, ornithine => arginine (M00844)

## Related pathways
- Citrate cycle (TCA cycle); Pyrimidine metabolism; Alanine, aspartate and glutamate metabolism; Arginine and proline metabolism; D-Amino acid metabolism; Nitrogen metabolism
